2093857.46 (emmamglass/ProbioticsAndWomensHealth): Monoterpenoid biosynthesis
Organism: Dysosmobacter welbionis
3 reactions and 1 gene.
The model file names no subsystems; reactions are grouped by the subsystem or pathway that their identifiers have in BiGG, VMH, KEGG or MetaCyc, so a group may be only a fragment of its pathway.

1. (-)-Limonene,NADPH:oxygen oxidoreductase (6-hydroxylating), EC 1.14.13.48
   Limonene + NADPH + O2 + H+ → (-)-trans-Carveol + H2O + NADP  (cytosol)
   Genes: ag:AAC25032

2. Carveol Dehydrogenase, EC 1.1.1.243
   NADP + (-)-trans-Carveol ⇌ Carvol + NADPH + H+  (cytosol)
   Genes: ag:AAC25032

3. (-)-Limonene,NADPH:oxygen oxidoreductase (7-hydroxylating), EC 1.14.13.49
   NADPH + O2 + H+ + Limonene → Perillyl alcohol + H2O + NADP  (cytosol)
   Genes: ag:AAC25032